TRNA-queuosine biosynthesis in Hippea maritima DSM 10411

Class: tRNA modification. Proteins placed by automatic annotation (unreviewed entries).

Member: preQ1 synthase (EC 1.7.1.13). Genes: queF (Hipma_1019, F2LW51)
  7-aminomethyl-7-carbaguanine + 2 NADP(+) = 7-cyano-7-carbaguanine + 2 NADPH + 3 H(+) [RHEA:13409]
Member: tRNA-guanosine(34) preQ1 transglycosylase (EC 2.4.2.29). Genes: tgt (Hipma_0762, F2LVE8)
  7-aminomethyl-7-carbaguanine + guanosine(34) in tRNA = 7-aminomethyl-7-carbaguanosine(34) in tRNA + guanine [RHEA:24104]
Member: S-adenosylmethionine:tRNA ribosyltransferase-isomerase (EC 2.4.99.17). Genes: queA (Hipma_1395, F2LXW0)
  7-aminomethyl-7-carbaguanosine(34) in tRNA + S-adenosyl-L-methionine = epoxyqueuosine(34) in tRNA + adenine + L-methionine + 2 H(+) [RHEA:32155]
Member: epoxyqueuosine reductase (EC 1.17.99.6). Genes: rnhB (Hipma_0583, F2LUU8)
  epoxyqueuosine(34) in tRNA + AH2 = queuosine(34) in tRNA + A + H2O [RHEA:32159]
